A KEGG organism pathway
Organism: Dipodomys spectabilis (banner-tailed kangaroo rat) (Eukaryotes > Animals > Mammals > Rodents)
Genes are placed on KEGG's reference pathway by orthology. The organism may not use every step.

[Reaction sequence 1]
Step 1: Tetrahydrofolate <=> 5,10-Methylenetetrahydrofolate. 5,10-Methylenetetrahydrofolate + Glycine + H2O <=> Tetrahydrofolate + L-Serine (R00945, EC 2.1.2.1). Catalysed by glycine hydroxymethyltransferase: Shmt1 (122103227), Shmt2 (122124166).
Step 2: 5,10-Methylenetetrahydrofolate <=> 5,10-Methenyltetrahydrofolate. 5,10-Methylenetetrahydrofolate + NADP+ <=> 5,10-Methenyltetrahydrofolate + NADPH (R01220, EC 1.5.1.5). Catalysed by methylenetetrahydrofolate dehydrogenase (NADP+) / methenyltetrahydrofolate cyclohydrolase / formyltetrahydrofolate synthetase: Mthfd1 (122110013). Alternatively: 5,10-Methylenetetrahydrofolate + NAD+ <=> 5,10-Methenyltetrahydrofolate + NADH (R01218, EC 1.5.1.15). Catalysed by methylenetetrahydrofolate dehydrogenase(NAD+) / 5,10-methenyltetrahydrofolate cyclohydrolase: Mthfd2 (122125145).
Step 3: 5,10-Methenyltetrahydrofolate <=> 10-Formyltetrahydrofolate. 5,10-Methenyltetrahydrofolate + H2O <=> 10-Formyltetrahydrofolate + H+ (R01655, EC 3.5.4.9). Catalysed by methylenetetrahydrofolate dehydrogenase (NADP+) / methenyltetrahydrofolate cyclohydrolase / formyltetrahydrofolate synthetase: Mthfd1; methylenetetrahydrofolate dehydrogenase(NAD+) / 5,10-methenyltetrahydrofolate cyclohydrolase: Mthfd2.
Step 4: 10-Formyltetrahydrofolate <=> Tetrahydrofolate. Tetrahydrofolate + Formate + ATP <=> ADP + Orthophosphate + 10-Formyltetrahydrofolate (R00943, EC 6.3.4.3). Catalysed by methylenetetrahydrofolate dehydrogenase (NADP+) / methenyltetrahydrofolate cyclohydrolase / formyltetrahydrofolate synthetase: Mthfd1; monofunctional C1-tetrahydrofolate synthase, mitochondrial: Mthfd1l (122101509).

[Reaction sequence 2]
Step 1: L-Methionine => S-Adenosyl-L-methionine. Orthophosphate + Diphosphate + S-Adenosyl-L-methionine <=> ATP + L-Methionine + H2O (R00177, EC 2.5.1.6). Catalysed by S-adenosylmethionine synthetase: Mat1a (122116586), Mat2a (122116884), Mat2b (122125026).
Step 2: S-Adenosyl-L-methionine => S-Adenosyl-L-homocysteine. S-Adenosyl-L-methionine + DNA cytosine <=> S-Adenosyl-L-homocysteine + 5-Methylcytosine in DNA (R04858, EC 2.1.1.37). Catalysed by DNA (cytosine-5)-methyltransferase 1: Dnmt1 (122119734); DNA (cytosine-5)-methyltransferase 3: Dnmt3a (122122443).
Step 3: S-Adenosyl-L-homocysteine => L-Homocysteine. S-Adenosyl-L-homocysteine + H2O <=> Adenosine + L-Homocysteine (R00192, EC 3.13.2.1). Catalysed by adenosylhomocysteinase: Ahcyl1 (122104383), Ahcy (122120302), Ahcyl2 (122121879).
Step 4: L-Serine + L-Homocysteine => L-Cystathionine. L-Serine + L-Homocysteine <=> L-Cystathionine + H2O (R01290, EC 4.2.1.22). Catalysed by cystathionine beta-synthase: Cbs (122114243).

[Reaction sequence 3]
Step 1: Choline => Betaine aldehyde. Choline + Acceptor <=> Betaine aldehyde + Reduced acceptor (R01025, EC 1.1.99.1). Catalysed by choline dehydrogenase: Chdh (122107995).
Step 2: Betaine aldehyde => Betaine. Betaine aldehyde + NAD+ + H2O <=> Betaine + NADH + 2 H+ (R02565, EC 1.2.1.8). Catalysed by aldehyde dehydrogenase family 7 member A1: Aldh7a1 (122103983). Alternatively: Betaine aldehyde + NADP+ + H2O <=> Betaine + NADPH + 2 H+ (R02566, EC 1.2.1.8). Catalysed by aldehyde dehydrogenase family 7 member A1: Aldh7a1.

[Reaction sequence 4]
Step 1: Betaine => N,N-Dimethylglycine. Betaine + L-Homocysteine <=> N,N-Dimethylglycine + L-Methionine (R02821, EC 2.1.1.5). Catalysed by betaine-homocysteine S-methyltransferase: Bhmt (122117199).
Step 2: N,N-Dimethylglycine => Sarcosine. N,N-Dimethylglycine + Tetrahydrofolate + Electron-transferring flavoprotein <=> Sarcosine + 5,10-Methylenetetrahydrofolate + Reduced electron-transferring flavoprotein (R01565, EC 1.5.8.4). Catalysed by dimethylglycine dehydrogenase: Dmgdh (122117211).
Step 3: Sarcosine => Glycine. Sarcosine + Tetrahydrofolate + Electron-transferring flavoprotein <=> Glycine + 5,10-Methylenetetrahydrofolate + Reduced electron-transferring flavoprotein (R00611, EC 1.5.8.3). Catalysed by sarcosine dehydrogenase: Sardh (122108903).

[Further reactions]
* L-Cystathionine => L-Cysteine. L-Cystathionine + H2O <=> L-Cysteine + Ammonia + 2-Oxobutanoate (R01001, EC 4.4.1.1). Catalysed by cystathionine gamma-lyase: Cth (122112414).
* 5-Methyltetrahydrofolate <=> Tetrahydrofolate. 5-Methyltetrahydrofolate + L-Homocysteine <=> Tetrahydrofolate + L-Methionine (R00946, EC 2.1.1.13). Catalysed by 5-methyltetrahydrofolate--homocysteine methyltransferase: Mtr (122113224).
* Tetrahydrofolate <=> 5,10-Methylenetetrahydrofolate. [Protein]-S8-aminomethyldihydrolipoyllysine + Tetrahydrofolate <=> Dihydrolipoylprotein + 5,10-Methylenetetrahydrofolate + Ammonia (R04125, EC 2.1.2.10). Catalysed by glycine cleavage system T protein (aminomethyltransferase): Amt (122095550).
* 5,10-Methylenetetrahydrofolate => 5-Methyltetrahydrofolate. 5-Methyltetrahydrofolate + NADP+ <=> 5,10-Methylenetetrahydrofolate + NADPH + H+ (R01224, EC 1.5.1.53). Catalysed by methylenetetrahydrofolate reductase (NADPH): Mthfr (122121484).
* 5,10-Methylenetetrahydrofolate <=> Dihydrofolate. dUMP + 5,10-Methylenetetrahydrofolate <=> Dihydrofolate + dTMP (R02101, EC 2.1.1.45). Catalysed by thymidylate synthase: Tyms (122104398).
* Dihydrofolate <=> Tetrahydrofolate. Tetrahydrofolate + NAD+ <=> Dihydrofolate + NADH + H+ (R00936, EC 1.5.1.3). Catalysed by dihydrofolate reductase: 122107843, Dhfr (122117189).
* Dihydrofolate <=> Tetrahydrofolate. Tetrahydrofolate + NADP+ <=> Dihydrofolate + NADPH + H+ (R00939, EC 1.5.1.3). Catalysed by dihydrofolate reductase: 122107843, Dhfr.
* 5,10-Methenyltetrahydrofolate => Folinic acid. Folinic acid <=> 5,10-Methenyltetrahydrofolate + H2O (R02300, EC 2.1.2.10). Catalysed by glycine cleavage system T protein (aminomethyltransferase): Amt.
* Folinic acid => 5,10-Methenyltetrahydrofolate. ATP + Folinic acid + H+ <=> ADP + Orthophosphate + 5,10-Methenyltetrahydrofolate (R02301, EC 6.3.3.2). Catalysed by 5-formyltetrahydrofolate cyclo-ligase: Mthfs (122123373).
* 5,10-Methenyltetrahydrofolate <=> 5-Formiminotetrahydrofolate. 5-Formiminotetrahydrofolate + H+ <=> 5,10-Methenyltetrahydrofolate + Ammonia (R02302, EC 4.3.1.4). Catalysed by glutamate formiminotransferase / formiminotetrahydrofolate cyclodeaminase: Ftcd (122121142).
* 5-Formiminotetrahydrofolate <=> Tetrahydrofolate. 5-Formiminotetrahydrofolate + L-Glutamate <=> Tetrahydrofolate + N-Formimino-L-glutamate (R02287, EC 2.1.2.5). Catalysed by glutamate formiminotransferase / formiminotetrahydrofolate cyclodeaminase: Ftcd.
* 5,10-Methenyltetrahydrofolate => Tetrahydrofolate. 5'-Phosphoribosylglycinamide + 5,10-Methenyltetrahydrofolate + H2O <=> 5'-Phosphoribosyl-N-formylglycinamide + Tetrahydrofolate (R04326, EC 2.1.2.2). Catalysed by phosphoribosylamine--glycine ligase / phosphoribosylglycinamide formyltransferase / phosphoribosylformylglycinamidine cyclo-ligase: Gart (122114228).
* Folinic acid => Tetrahydrofolate. Folinic acid + L-Glutamate <=> Tetrahydrofolate + N-Formyl-L-glutamate (R03189, EC 2.1.2.5). Catalysed by glutamate formiminotransferase / formiminotetrahydrofolate cyclodeaminase: Ftcd.
* 10-Formyltetrahydrofolate => Tetrahydrofolate. 10-Formyltetrahydrofolate + NADP+ + H2O <=> Tetrahydrofolate + CO2 + NADPH + H+ (R00941, EC 1.5.1.6). Catalysed by formyltetrahydrofolate dehydrogenase: Aldh1l1 (122107953), Aldh1l2 (122119300).
* 10-Formyltetrahydrofolate <=> Tetrahydrofolate. 10-Formyltetrahydrofolate + 5'-Phosphoribosylglycinamide <=> Tetrahydrofolate + 5'-Phosphoribosyl-N-formylglycinamide (R04325, EC 2.1.2.2). Catalysed by phosphoribosylamine--glycine ligase / phosphoribosylglycinamide formyltransferase / phosphoribosylformylglycinamidine cyclo-ligase: Gart.
* 10-Formyltetrahydrofolate <=> Tetrahydrofolate. 10-Formyltetrahydrofolate + 1-(5'-Phosphoribosyl)-5-amino-4-imidazolecarboxamide <=> Tetrahydrofolate + 1-(5'-Phosphoribosyl)-5-formamido-4-imidazolecarboxamide (R04560, EC 2.1.2.3). Catalysed by phosphoribosylaminoimidazolecarboxamide formyltransferase / IMP cyclohydrolase: Atic (122107496).
* Glycine + S-Adenosyl-L-methionine => Sarcosine + S-Adenosyl-L-homocysteine. S-Adenosyl-L-methionine + Glycine <=> S-Adenosyl-L-homocysteine + Sarcosine (R00367, EC 2.1.1.20). Catalysed by glycine N-methyltransferase: 122101636.
* Folate => Tetrahydrofolate. Tetrahydrofolate + 2 NAD+ <=> Folate + 2 NADH + 2 H+ (R00937, EC 1.5.1.3). Catalysed by dihydrofolate reductase: 122107843, Dhfr.
* Folate => Tetrahydrofolate. Tetrahydrofolate + 2 NADP+ <=> Folate + 2 NADPH + 2 H+ (R00940, EC 1.5.1.3). Catalysed by dihydrofolate reductase: 122107843, Dhfr.
* Folate <=> Dihydrofolate. Dihydrofolate + NAD+ <=> Folate + NADH + H+ (R02235, EC 1.5.1.3). Catalysed by dihydrofolate reductase: 122107843, Dhfr.
* Folate <=> Dihydrofolate. Dihydrofolate + NADP+ <=> Folate + NADPH + H+ (R02236, EC 1.5.1.3). Catalysed by dihydrofolate reductase: 122107843, Dhfr.

[Other genes on the map]
* Gldc (122113638): glycine dehydrogenase (decarboxylating), mitochondrial [K00281; EC 1.4.4.2]
* Dld (122111855): dihydrolipoyl dehydrogenase, mitochondrial [K00382; EC 1.8.1.4]
* Gcsh (122126142): glycine cleavage system H protein, mitochondrial [K02437]

This pathway is One carbon pool by folate - Dipodomys spectabilis (banner-tailed kangaroo rat).
KEGG pathway dsp00670
Class: Metabolism > Metabolism of cofactors and vitamins

[Modules complete in this genome]
* Methionine degradation (M00035)
* C1-unit interconversion, eukaryotes (M00141)
* Cysteine biosynthesis, homocysteine + serine => cysteine (M00338)
* Betaine biosynthesis, choline => betaine (M00555)
* Glycine cleavage system (M00621)
* Betaine metabolism, animals, betaine => glycine (M00974)
